A KEGG organism pathway
Organism: Shigella boydii CDC 3083-94 (serotype 18) (Prokaryotes > Bacteria > Enterobacteria > Shigella)
Projected from a reference pathway through KEGG orthologs, so not all of it need apply to this organism.

[Genes]
* nudH (SbBS512_E3032): (Di)nucleoside polyphosphate hydrolase [K08311; EC 3.6.1.-]
* rne (SbBS512_E2241): ribonuclease E [K08300; EC 3.1.26.12]
* rhlB (SbBS512_E4141): ATP-dependent RNA helicase RhlB [K03732; EC 5.6.2.7]
* eno (SbBS512_E3094): phosphopyruvate hydratase [K01689; EC 4.2.1.11]
* pnp (SbBS512_E3607): polyribonucleotide nucleotidyltransferase [K00962; EC 2.7.7.8]
* SbBS512_E2555: putative ATP-dependent RNA helicase RhlE [K11927; EC 5.6.2.7]
* rnr (SbBS512_E4710): ribonuclease R [K12573; EC 3.1.13.1]
* deaD (SbBS512_E3609): cold-shock DEAD box protein A [K05592; EC 5.6.2.7]
* recQ (SbBS512_E4289): ATP-dependent DNA helicase RecQ [K03654; EC 5.6.2.4]
* rho (SbBS512_E4139): transcription termination factor Rho [K03628]
* pfkA (SbBS512_E4395): 6-phosphofructokinase [K00850; EC 2.7.1.11]
* dnaK (SbBS512_E0017): chaperone protein DnaK [K04043]
* groL (SbBS512_E4672): chaperonin GroL [K04077; EC 5.6.1.7]
* hfq (SbBS512_E4703): RNA chaperone Hfq [K03666]
* ppk (SbBS512_E2875): polyphosphate kinase [K00937; EC 2.7.4.1]
* pcnB (SbBS512_E0134): poly(A) polymerase [K00970; EC 2.7.7.19]

The pathway described above: RNA degradation - Shigella boydii CDC 3083-94 (serotype 18)
KEGG pathway sbc03018
Class: Genetic Information Processing > Folding, sorting and degradation
